Organism: Brenneria roseae subsp. americana. Proteins placed by automatic annotation (unreviewed entries).

Sub-pathway: sulfite from sulfate
Step 1 of 3: sulfate adenylyltransferase (EC 2.7.7.4). Genes: cysN (B4923_01830, A0A2U1U2K4), cysD (B4923_01825, A0A2U1U2L1)
  sulfate + ATP + H(+) = adenosine 5'-phosphosulfate + diphosphate [RHEA:18133]
Step 2 of 3: adenylyl-sulfate kinase (EC 2.7.1.25). Genes: cysC (B4923_01835, A0A2U1U2R0)
  adenosine 5'-phosphosulfate + ATP = 3'-phosphoadenylyl sulfate + ADP + H(+) [RHEA:24152]
Step 3 of 3: phosphoadenylyl-sulfate reductase (thioredoxin) (EC 1.8.4.8). Genes: cysH (B4923_01805, A0A2U1U2K7)
  [thioredoxin]-disulfide + sulfite + adenosine 3',5'-bisphosphate + 2 H(+) = [thioredoxin]-dithiol + 3'-phosphoadenylyl sulfate [RHEA:11724]

Sub-pathway: hydrogen sulfide from sulfite (NADPH route)
Step 1 of 1: assimilatory sulfite reductase (NADPH) (EC 1.8.1.2). Genes: cysJ (B4923_01795, A0A2U1U2I5), cysI (B4923_01800, A0A2U1U2N6)
  hydrogen sulfide + 3 NADP(+) + 3 H2O = sulfite + 3 NADPH + 4 H(+) [RHEA:13801]

Pathway: hydrogen sulfide biosynthesis (sulfur metabolism) in Brenneria roseae subsp. americana.
